S-adenosyl-L-methionine biosynthesis in Chryseobacterium piscium

Class: Amino-acid biosynthesis. Proteins placed by automatic annotation (unreviewed entries).

Sub-pathway: S-adenosyl-L-methionine from L-methionine
Step 1 of 1: methionine adenosyltransferase (EC 2.5.1.6). Genes: metK (DRF62_04690, A0A3D9BRX6)
  L-methionine + ATP + H2O = S-adenosyl-L-methionine + phosphate + diphosphate [RHEA:21080]
